RNA degradation - Purpureocillium lilacinum
KEGG pathway plj03018
Organism: Purpureocillium lilacinum (Eukaryotes > Fungi > Ascomycetes > Sordariomycetes)
Derived from the reference map by orthology, which does not show that the pathway is active here.
Class: Genetic Information Processing > Folding, sorting and degradation

Interactions and regulation (reference wiring, genes placed by orthology)
- Key: -> activation, -| inhibition, => induced expression, =| repressed expression, --- binding, -+- dissociation, ..> indirect effect, -/- lost interaction, ... state change.
- PLICBS_006001 --- PLICBS_006241
- PLICBS_006071 -> PLICBS_006241 (binding/association)
- PLICBS_006071 -> PLICBS_000575

Genes
- PLICBS_000967 (28883020): uncharacterized protein [K12584; EC 3.6.1.59]
- PLICBS_009386 (28890049): exosome 3'->5 exonuclease subunit ski4 (Csl4) [K07573]
- PLICBS_004926 (28890738): exosome non-catalytic core subunit rrp4 [K03679]
- PLICBS_001369 (28882617): exosome non-catalytic core subunit rrp40 [K03681]
- PLICBS_003317 (28888104): uncharacterized protein [K12586]
- PLICBS_009249 (90643420): uncharacterized protein [K12589]
- PLICBS_009903 (28893129): exosome non-catalytic core component [K11600]
- PLICBS_007219 (28885685): exosome non-catalytic core subunit rrp46 [K12590]
- PLICBS_000638 (28883387): uncharacterized protein [K03678]
- PLICBS_007118 (28885568): exosome catalytic subunit dis3 [K12585; EC 3.1.13.-]
- PLICBS_005513 (28884243): exosome nuclease subunit [K12591; EC 3.1.13.-]
- PLICBS_001446 (28882533): uncharacterized protein [K12592]
- PLICBS_005894 (28884670): uncharacterized protein [K03514; EC 2.7.7.19]
- PLICBS_004799 (28890874): uncharacterized protein [K12597]
- PLICBS_008083 (28889482): ATP-dependent RNA helicase mtr4 [K12598; EC 5.6.2.6]
- PLICBS_006312 (28885139): uncharacterized protein [K12599; EC 5.6.2.6]
- PLICBS_005577 (28884314): superkiller protein 3 [K12600]
- PLICBS_008571 (28888947): superkiller [K12601]
- PLICBS_010581 (28891331): glucose-repressible alcohol dehydrogenase transcriptional effector [K12603; EC 3.1.13.4]
- PLICBS_006020 (28884808): uncharacterized protein [K12604]
- PLICBS_000882 (28883118): uncharacterized protein [K12605]
- PLICBS_001913 (28886568): general negative regulator of transcription subunit 5 [K12580]
- PLICBS_007756 (28886271): transcriptional repressor general negative regulator of transcription subunit 4 [K10643; EC 2.3.2.27]
- PLICBS_000575 (28883454): uncharacterized protein [K12581]
- PLICBS_007699 (90643258): cell differentiation protein rcd1 [K12606]
- PLICBS_009331 (28889993): CCR4-NOT regulatory complex component [K12608]
- PLICBS_002534 (28887275): uncharacterized protein [K12609]
- PLICBS_002912 (28887676): uncharacterized protein [K01148; EC 3.1.13.4]
- PLICBS_006071 (28884869): protein phosphatase PP2A regulatory subunit B [K13126]
- PLICBS_006001 (28884786): poly(A)-specific ribonuclease [K12571; EC 3.1.13.4]
- PLICBS_006241 (28885068): PAB-dependent poly(A)-specific ribonuclease subunit 3 [K12572]
- PLICBS_003568 (28888367): mRNA-decapping enzyme subunit 2 [K12613; EC 3.6.1.62]
- PLICBS_005238 (28883949): DExD/H-box ATP-dependent RNA helicase dhh1 [K12614; EC 5.6.2.7]
- PLICBS_000623 (28883399): enhancer of mRNA decapping [K12615]
- PLICBS_003831 (28888662): uncharacterized protein [K12617]
- PLICBS_009450 (28890110): uncharacterized protein [K12618; EC 3.1.13.-]
- PLICBS_009197 (28888765): 5'-3' exoribonuclease 2 [K12619; EC 3.1.13.-]
- PLICBS_009252 (28888828): SM-like, degradation of cytoplasmic mRNAs and positively regulates transcription initiation [K12620]
- PLICBS_002613 (90642708): U6 snRNA-associated Sm-like protein LSm2 [K12621]
- PLICBS_005796 (28884557): U4/U6-U5 snRNP complex subunit lsm3 [K12622]
- PLICBS_001135 (28882839): uncharacterized protein [K12623]
- PLICBS_009418 (90643433): RNA-binding protein lsm5 [K12624]
- PLICBS_002506 (28887243): U4/U6-U5 snRNP complex subunit lsm6 [K12625]
- PLICBS_006240 (28885067): Sm-like protein lsm7 [K12626]
- PLICBS_002496 (90642698): uncharacterized protein [K12627]
- PLICBS_006932 (28885367): enolase [K01689; EC 4.2.1.11]
- PLICBS_003340 (28888128): 6-phosphofructokinase, alpha subunit [K00850; EC 2.7.1.11]
- PLICBS_004124 (28893846): 6-phosphofructokinase, alpha subunit [K00850; EC 2.7.1.11]
- PLICBS_000905 (28883089): 70-kilodalton heat shock protein [K04043]
- PLICBS_008462 (28889064): chaperonin [K04077; EC 5.6.1.7]
